Pathway: Fatty acid degradation - Burkholderia oklahomensis EO147
KEGG pathway bok00071
Organism: Burkholderia oklahomensis EO147 (Prokaryotes > Bacteria > Betaproteobacteria > Burkholderia)
Projected from a reference pathway through KEGG orthologs, so not all of it need apply to this organism.
Class: Metabolism > Lipid metabolism

beta-Oxidation (module M00087, complete in this genome)
Step 1: Palmitoyl-CoA => trans-Hexadec-2-enoyl-CoA. Palmitoyl-CoA + FAD <=> trans-Hexadec-2-enoyl-CoA + FADH2 (R01279, EC 1.3.8.7, 1.3.8.8). Catalysed by acyl-CoA dehydrogenase: DM82_1290, DM82_3697, DM82_40, DM82_6133, DM82_6347, DM82_647, DM82_901; long-chain-acyl-CoA dehydrogenase: DM82_3220.
Step 2: trans-Hexadec-2-enoyl-CoA <=> (S)-3-Hydroxyhexadecanoyl-CoA. (S)-3-Hydroxyhexadecanoyl-CoA <=> trans-Hexadec-2-enoyl-CoA + H2O (R04738, EC 4.2.1.17). Catalysed by enoyl-CoA hydratase: DM82_2716; 3-hydroxyacyl-CoA dehydrogenase / enoyl-CoA hydratase / 3-hydroxybutyryl-CoA epimerase: DM82_3222.
Step 3: (S)-3-Hydroxyhexadecanoyl-CoA <=> 3-Oxopalmitoyl-CoA. (S)-3-Hydroxyhexadecanoyl-CoA + NAD+ <=> 3-Oxopalmitoyl-CoA + NADH + H+ (R04737, EC 1.1.1.35). Catalysed by 3-hydroxyacyl-CoA dehydrogenase / enoyl-CoA hydratase / 3-hydroxybutyryl-CoA epimerase: DM82_3222; 3-hydroxyacyl-CoA dehydrogenase: DM82_1597, DM82_3634, DM82_77.
Step 4: 3-Oxopalmitoyl-CoA <=> Tetradecanoyl-CoA + Acetyl-CoA. Tetradecanoyl-CoA + Acetyl-CoA <=> CoA + 3-Oxopalmitoyl-CoA (R03991, EC 2.3.1.16). Catalysed by acetyl-CoA acyltransferase: DM82_1595, DM82_78.
Step 5: Tetradecanoyl-CoA => trans-Tetradec-2-enoyl-CoA. Tetradecanoyl-CoA + FAD <=> trans-Tetradec-2-enoyl-CoA + FADH2 (R03990, EC 1.3.8.7, 1.3.8.8). Catalysed by acyl-CoA dehydrogenase: DM82_1290, DM82_3697, DM82_40, DM82_6133, DM82_6347, DM82_647, DM82_901; long-chain-acyl-CoA dehydrogenase: DM82_3220.
Step 6: trans-Tetradec-2-enoyl-CoA <=> (S)-3-Hydroxytetradecanoyl-CoA. (S)-3-Hydroxytetradecanoyl-CoA <=> trans-Tetradec-2-enoyl-CoA + H2O (R04740, EC 4.2.1.17). Catalysed by enoyl-CoA hydratase: DM82_2716; 3-hydroxyacyl-CoA dehydrogenase / enoyl-CoA hydratase / 3-hydroxybutyryl-CoA epimerase: DM82_3222.
Step 7: (S)-3-Hydroxytetradecanoyl-CoA <=> 3-Oxotetradecanoyl-CoA. (S)-3-Hydroxytetradecanoyl-CoA + NAD+ <=> 3-Oxotetradecanoyl-CoA + NADH (R04739, EC 1.1.1.35). Catalysed by 3-hydroxyacyl-CoA dehydrogenase / enoyl-CoA hydratase / 3-hydroxybutyryl-CoA epimerase: DM82_3222; 3-hydroxyacyl-CoA dehydrogenase: DM82_1597, DM82_3634, DM82_77.
Step 8: 3-Oxotetradecanoyl-CoA <=> Lauroyl-CoA + Acetyl-CoA. Lauroyl-CoA + Acetyl-CoA <=> CoA + 3-Oxotetradecanoyl-CoA (R03858, EC 2.3.1.16). Catalysed by acetyl-CoA acyltransferase: DM82_1595, DM82_78.
Step 9: Lauroyl-CoA => 2-trans-Dodecenoyl-CoA. Lauroyl-CoA + FAD <=> 2-trans-Dodecenoyl-CoA + FADH2 (R03857, EC 1.3.8.7, 1.3.8.8). Catalysed by acyl-CoA dehydrogenase: DM82_1290, DM82_3697, DM82_40, DM82_6133, DM82_6347, DM82_647, DM82_901; long-chain-acyl-CoA dehydrogenase: DM82_3220.
Step 10: 2-trans-Dodecenoyl-CoA <=> (S)-3-Hydroxydodecanoyl-CoA. (S)-3-Hydroxydodecanoyl-CoA <=> 2-trans-Dodecenoyl-CoA + H2O (R04170, EC 4.2.1.17). Catalysed by enoyl-CoA hydratase: DM82_2716; 3-hydroxyacyl-CoA dehydrogenase / enoyl-CoA hydratase / 3-hydroxybutyryl-CoA epimerase: DM82_3222.
Step 11: (S)-3-Hydroxydodecanoyl-CoA <=> 3-Oxododecanoyl-CoA. (S)-3-Hydroxydodecanoyl-CoA + NAD+ <=> 3-Oxododecanoyl-CoA + NADH + H+ (R04741, EC 1.1.1.35). Catalysed by 3-hydroxyacyl-CoA dehydrogenase / enoyl-CoA hydratase / 3-hydroxybutyryl-CoA epimerase: DM82_3222; 3-hydroxyacyl-CoA dehydrogenase: DM82_1597, DM82_3634, DM82_77.
Step 12: 3-Oxododecanoyl-CoA <=> Decanoyl-CoA + Acetyl-CoA. Decanoyl-CoA + Acetyl-CoA <=> CoA + 3-Oxododecanoyl-CoA (R04742, EC 2.3.1.16). Catalysed by acetyl-CoA acyltransferase: DM82_1595, DM82_78.
Step 13: Decanoyl-CoA => trans-Dec-2-enoyl-CoA. Decanoyl-CoA + FAD <=> trans-Dec-2-enoyl-CoA + FADH2 (R04754, EC 1.3.8.7, 1.3.8.8). Catalysed by acyl-CoA dehydrogenase: DM82_1290, DM82_3697, DM82_40, DM82_6133, DM82_6347, DM82_647, DM82_901; long-chain-acyl-CoA dehydrogenase: DM82_3220.
Step 14: trans-Dec-2-enoyl-CoA <=> (S)-Hydroxydecanoyl-CoA. (S)-Hydroxydecanoyl-CoA <=> trans-Dec-2-enoyl-CoA + H2O (R04744, EC 4.2.1.17). Catalysed by enoyl-CoA hydratase: DM82_2716; 3-hydroxyacyl-CoA dehydrogenase / enoyl-CoA hydratase / 3-hydroxybutyryl-CoA epimerase: DM82_3222.
Step 15: (S)-Hydroxydecanoyl-CoA <=> 3-Oxodecanoyl-CoA. (S)-Hydroxydecanoyl-CoA + NAD+ <=> 3-Oxodecanoyl-CoA + NADH + H+ (R04743, EC 1.1.1.35). Catalysed by 3-hydroxyacyl-CoA dehydrogenase: DM82_1597, DM82_3634, DM82_77.
Step 16: 3-Oxodecanoyl-CoA <=> Octanoyl-CoA + Acetyl-CoA. Octanoyl-CoA + Acetyl-CoA <=> CoA + 3-Oxodecanoyl-CoA (R03778, EC 2.3.1.16). Catalysed by acetyl-CoA acyltransferase: DM82_1595, DM82_78.
Step 17: Octanoyl-CoA => trans-Oct-2-enoyl-CoA. Octanoyl-CoA + FAD <=> trans-Oct-2-enoyl-CoA + FADH2 (R03777, EC 1.3.8.7, 1.3.8.8). Catalysed by acyl-CoA dehydrogenase: DM82_1290, DM82_3697, DM82_40, DM82_6133, DM82_6347, DM82_647, DM82_901; long-chain-acyl-CoA dehydrogenase: DM82_3220.
Step 18: trans-Oct-2-enoyl-CoA <=> (S)-3-Hydroxyoctanoyl-CoA. (S)-3-Hydroxyoctanoyl-CoA <=> trans-Oct-2-enoyl-CoA + H2O (R04746, EC 4.2.1.17). Catalysed by enoyl-CoA hydratase: DM82_2716; 3-hydroxyacyl-CoA dehydrogenase / enoyl-CoA hydratase / 3-hydroxybutyryl-CoA epimerase: DM82_3222.
Step 19: (S)-3-Hydroxyoctanoyl-CoA <=> 3-Oxooctanoyl-CoA. (S)-3-Hydroxyoctanoyl-CoA + NAD+ <=> 3-Oxooctanoyl-CoA + NADH + H+ (R04745, EC 1.1.1.35). Catalysed by 3-hydroxyacyl-CoA dehydrogenase / enoyl-CoA hydratase / 3-hydroxybutyryl-CoA epimerase: DM82_3222; 3-hydroxyacyl-CoA dehydrogenase: DM82_1597, DM82_3634, DM82_77.
Step 20: 3-Oxooctanoyl-CoA <=> Hexanoyl-CoA + Acetyl-CoA. Hexanoyl-CoA + Acetyl-CoA <=> CoA + 3-Oxooctanoyl-CoA (R04747, EC 2.3.1.16). Catalysed by acetyl-CoA acyltransferase: DM82_1595, DM82_78.
Step 21: Hexanoyl-CoA => trans-Hex-2-enoyl-CoA. Hexanoyl-CoA + FAD <=> trans-Hex-2-enoyl-CoA + FADH2 (R04751, EC 1.3.8.7, 1.3.8.8). Catalysed by acyl-CoA dehydrogenase: DM82_1290, DM82_3697, DM82_40, DM82_6133, DM82_6347, DM82_647, DM82_901; long-chain-acyl-CoA dehydrogenase: DM82_3220.
Step 22: trans-Hex-2-enoyl-CoA <=> (S)-Hydroxyhexanoyl-CoA. (S)-Hydroxyhexanoyl-CoA <=> trans-Hex-2-enoyl-CoA + H2O (R04749, EC 4.2.1.17). Catalysed by enoyl-CoA hydratase: DM82_2716; 3-hydroxyacyl-CoA dehydrogenase / enoyl-CoA hydratase / 3-hydroxybutyryl-CoA epimerase: DM82_3222.
Step 23: (S)-Hydroxyhexanoyl-CoA <=> 3-Oxohexanoyl-CoA. (S)-Hydroxyhexanoyl-CoA + NAD+ <=> 3-Oxohexanoyl-CoA + NADH + H+ (R04748, EC 1.1.1.35). Catalysed by 3-hydroxyacyl-CoA dehydrogenase / enoyl-CoA hydratase / 3-hydroxybutyryl-CoA epimerase: DM82_3222; 3-hydroxyacyl-CoA dehydrogenase: DM82_1597, DM82_3634, DM82_77.
Step 24: 3-Oxohexanoyl-CoA <=> Butanoyl-CoA + Acetyl-CoA. Acetyl-CoA + Butanoyl-CoA <=> CoA + 3-Oxohexanoyl-CoA (R01177, EC 2.3.1.16, 2.3.1.9). Catalysed by acetyl-CoA C-acetyltransferase: DM82_1447, DM82_1469, DM82_1595, DM82_3221, DM82_3586; acetyl-CoA acyltransferase: DM82_1595, DM82_78.
Step 25: Butanoyl-CoA => Crotonoyl-CoA. Butanoyl-CoA + FAD <=> FADH2 + Crotonoyl-CoA (R01175, EC 1.3.8.7). Catalysed by acyl-CoA dehydrogenase: DM82_1290, DM82_3697, DM82_40, DM82_6133, DM82_6347, DM82_647, DM82_901.
Step 26: Crotonoyl-CoA <=> (S)-3-Hydroxybutanoyl-CoA. (S)-3-Hydroxybutanoyl-CoA <=> Crotonoyl-CoA + H2O (R03026, EC 4.2.1.17). Catalysed by enoyl-CoA hydratase: DM82_2716; 3-hydroxyacyl-CoA dehydrogenase / enoyl-CoA hydratase / 3-hydroxybutyryl-CoA epimerase: DM82_3222.
Step 27: (S)-3-Hydroxybutanoyl-CoA <=> Acetoacetyl-CoA. (S)-3-Hydroxybutanoyl-CoA + NAD+ <=> Acetoacetyl-CoA + NADH + H+ (R01975, EC 1.1.1.35). Catalysed by 3-hydroxyacyl-CoA dehydrogenase / enoyl-CoA hydratase / 3-hydroxybutyryl-CoA epimerase: DM82_3222; 3-hydroxyacyl-CoA dehydrogenase: DM82_1597, DM82_3634, DM82_77.
Step 28: Acetoacetyl-CoA <=> Acetyl-CoA. 2 Acetyl-CoA <=> CoA + Acetoacetyl-CoA (R00238, EC 2.3.1.16, 2.3.1.9). Catalysed by acetyl-CoA C-acetyltransferase: DM82_1447, DM82_1469, DM82_1595, DM82_3221, DM82_3586; acetyl-CoA acyltransferase: DM82_1595, DM82_78.

Further reactions
- Hexadecanoic acid <=> Palmitoyl-CoA. ATP + Hexadecanoic acid + CoA <=> AMP + Palmitoyl-CoA + Diphosphate (R01280, EC 6.2.1.3). Catalysed by long-chain-fatty-acid---CoA ligase: DM82_1061, DM82_2181, DM82_253, DM82_2705, DM82_6355.
- (S)-3-Hydroxybutanoyl-CoA <=> (R)-3-Hydroxybutanoyl-CoA (R03276, EC 5.1.2.3). Catalysed by 3-hydroxyacyl-CoA dehydrogenase / enoyl-CoA hydratase / 3-hydroxybutyryl-CoA epimerase: DM82_3222.
- Glutaryl-CoA => Crotonoyl-CoA. Glutaryl-CoA + FAD <=> FADH2 + Crotonoyl-CoA + CO2 (R02487, EC 1.3.8.6). Catalysed by glutaryl-CoA dehydrogenase: DM82_2415.
- Primary alcohol <=> Aldehyde. Primary alcohol + NAD+ <=> Aldehyde + NADH + H+ (R00623, EC 1.1.1.1). Catalysed by S-(hydroxymethyl)glutathione dehydrogenase / alcohol dehydrogenase: DM82_212; alcohol dehydrogenase, propanol-preferring: DM82_6209, DM82_6236.
- Aldehyde <=> Fatty acid. Aldehyde + NAD+ + H2O <=> Fatty acid + NADH + H+ (R00631, EC 1.2.1.3). Catalysed by aldehyde dehydrogenase (NAD+): DM82_1437, DM82_450.
- Fatty acid => omega-Hydroxy fatty acid. Fatty acid + Oxygen + 2 Reduced rubredoxin + 2 H+ <=> omega-Hydroxy fatty acid + 2 Oxidized rubredoxin + H2O (R01347, EC 1.14.15.3). Catalysed by alkane 1-monooxygenase: DM82_1965.
- Oxidized rubredoxin => Reduced rubredoxin. 2 Reduced rubredoxin + NAD+ + H+ <=> 2 Oxidized rubredoxin + NADH (R02000, EC 1.18.1.3). Catalysed by 3-phenylpropionate/trans-cinnamate dioxygenase ferredoxin reductase component: DM82_5079.
- Reduced rubredoxin + Alkane => Primary alcohol + Oxidized rubredoxin. Alkane + 2 Reduced rubredoxin + Oxygen + 2 H+ <=> 2 Oxidized rubredoxin + Primary alcohol + H2O (R02281, EC 1.14.15.3). Catalysed by alkane 1-monooxygenase: DM82_1965.

Compounds on the reference map, across all species
CoA; Acetyl-CoA; Aldehyde; Butanoyl-CoA; Palmitoyl-CoA; Fatty acid; Primary alcohol; Acyl-carrier protein; Hexadecanoic acid; Acetoacetyl-CoA; Reduced rubredoxin; Oxidized rubredoxin; Glutarate; Hexadecanal; Glutaryl-CoA; Long-chain fatty acid; 1-Hexadecanol; Crotonoyl-CoA; (S)-3-Hydroxybutanoyl-CoA; Alkane; Lauroyl-CoA; Octanoyl-CoA; Tetradecanoyl-CoA; L-Palmitoylcarnitine; 2-trans-Dodecenoyl-CoA; omega-Hydroxy fatty acid; (R)-3-Hydroxybutanoyl-CoA; alpha-Hydroxy fatty acid; (S)-3-Hydroxyhexadecanoyl-CoA; 3-Oxopalmitoyl-CoA; (S)-3-Hydroxytetradecanoyl-CoA; 3-Oxotetradecanoyl-CoA; (S)-3-Hydroxydodecanoyl-CoA; 3-Oxododecanoyl-CoA; (S)-Hydroxydecanoyl-CoA; 3-Oxodecanoyl-CoA; (S)-3-Hydroxyoctanoyl-CoA; 3-Oxooctanoyl-CoA; (S)-Hydroxyhexanoyl-CoA; 3-Oxohexanoyl-CoA; Hexanoyl-CoA; trans-Hex-2-enoyl-CoA; trans-Hexadec-2-enoyl-CoA; trans-Tetradec-2-enoyl-CoA; Decanoyl-CoA; trans-Dec-2-enoyl-CoA; trans-Oct-2-enoyl-CoA; trans,cis-Lauro-2,6-dienoyl-CoA; cis,cis-3,6-Dodecadienoyl-CoA; Long-chain acyl-[acyl-carrier protein]

Modules complete in this genome
- beta-Oxidation, acyl-CoA synthesis (M00086)
- beta-Oxidation (M00087)

Related pathways
- Citrate cycle (TCA cycle); Fatty acid biosynthesis; Glycerolipid metabolism; Glyoxylate and dicarboxylate metabolism; Butanoate metabolism
